A KEGG organism pathway
Organism: Massilia forsythiae (Prokaryotes > Bacteria > Betaproteobacteria > Massilia)
Derived from the reference map by orthology, which does not show that the pathway is active here.
Only part of this genome's gene assignments is listed here.

Reaction sequence 1:
1) L-Aspartate => 4-Phospho-L-aspartate. ATP + L-Aspartate <=> ADP + 4-Phospho-L-aspartate (R00480, EC 2.7.2.4). Catalysed by aspartate kinase: HH212_24860.
2) 4-Phospho-L-aspartate => L-Aspartate 4-semialdehyde. L-Aspartate 4-semialdehyde + Orthophosphate + NADP+ <=> 4-Phospho-L-aspartate + NADPH + H+ (R02291, EC 1.2.1.11). Catalysed by aspartate-semialdehyde dehydrogenase: asd (HH212_14745).
3) L-Aspartate 4-semialdehyde <=> L-Homoserine. L-Homoserine + NAD+ <=> L-Aspartate 4-semialdehyde + NADH + H+ (R01773, EC 1.1.1.3). Catalysed by homoserine dehydrogenase: HH212_14985. Alternatively: L-Homoserine + NADP+ <=> L-Aspartate 4-semialdehyde + NADPH + H+ (R01775, EC 1.1.1.3). Catalysed by homoserine dehydrogenase: HH212_14985.
4) L-Homoserine => O-Phospho-L-homoserine. ATP + L-Homoserine <=> ADP + O-Phospho-L-homoserine (R01771, EC 2.7.1.39). Catalysed by homoserine kinase type II: HH212_04090.
5) O-Phospho-L-homoserine => L-Threonine. O-Phospho-L-homoserine + H2O <=> L-Threonine + Orthophosphate (R01466, EC 4.2.3.1). Catalysed by threonine synthase: HH212_22320.

Reaction sequence 2:
1) 3-Phospho-D-glycerate <=> 3-Phosphonooxypyruvate. 3-Phospho-D-glycerate + NAD+ <=> 3-Phosphonooxypyruvate + NADH + H+ (R01513, EC 1.1.1.95). Catalysed by D-3-phosphoglycerate dehydrogenase / 2-oxoglutarate reductase: HH212_09165.
2) 3-Phosphonooxypyruvate <=> O-Phospho-L-serine. O-Phospho-L-serine + 2-Oxoglutarate <=> 3-Phosphonooxypyruvate + L-Glutamate (R04173, EC 2.6.1.52). Catalysed by phosphoserine aminotransferase: serC (HH212_01300).
3) O-Phospho-L-serine => L-Serine. O-Phospho-L-serine + H2O <=> L-Serine + Orthophosphate (R00582, EC 3.1.3.3). Catalysed by phosphoserine phosphatase: serB (HH212_23475).

Reaction sequence 3:
1) Glycine + Lipoylprotein <=> [Protein]-S8-aminomethyldihydrolipoyllysine + CO2 (R03425, EC 1.4.4.2). Catalysed by glycine cleavage system P protein (glycine dehydrogenase): gcvP (HH212_18215).
2) [Protein]-S8-aminomethyldihydrolipoyllysine + Tetrahydrofolate <=> Dihydrolipoylprotein + 5,10-Methylenetetrahydrofolate + Ammonia (R04125, EC 2.1.2.10). Catalysed by glycine cleavage system T protein (aminomethyltransferase): gcvT (HH212_18225).
3) Dihydrolipoylprotein => Lipoylprotein. Dihydrolipoylprotein + NAD+ <=> Lipoylprotein + NADH + H+ (R03815, EC 1.8.1.4). Catalysed by dihydrolipoyl dehydrogenase: HH212_08915, lpdA (HH212_12890), lpdA (HH212_15370), HH212_21105.
4) From the substrate of step 2: Glycine + Tetrahydrofolate => Ammonia + 5,10-Methylenetetrahydrofolate. Glycine + Tetrahydrofolate + NAD+ <=> 5,10-Methylenetetrahydrofolate + Ammonia + CO2 + NADH + H+ (R01221, EC 1.4.1.27). Catalysed by glycine cleavage system P protein (glycine dehydrogenase): gcvP; dihydrolipoyl dehydrogenase: HH212_08915, lpdA, HH212_21105; glycine cleavage system T protein (aminomethyltransferase): gcvT; glycine cleavage system H protein: gcvH (HH212_18220).

Reaction sequence 4:
1) L-Serine + L-Homocysteine => L-Cystathionine. L-Serine + L-Homocysteine <=> L-Cystathionine + H2O (R01290, EC 4.2.1.22). Catalysed by cystathionine beta-synthase: HH212_00740.
2) L-Cystathionine <=> L-Cysteine. L-Cystathionine + H2O <=> L-Cysteine + Ammonia + 2-Oxobutanoate (R01001, EC 4.4.1.1). Catalysed by cystathionine gamma-lyase: HH212_00745.

Further reactions:
Glycine <=> L-Serine. 5,10-Methylenetetrahydrofolate + Glycine + H2O <=> Tetrahydrofolate + L-Serine (R00945, EC 2.1.2.1). Catalysed by glycine hydroxymethyltransferase: HH212_00355.
L-Serine => Pyruvate. L-Serine <=> Pyruvate + Ammonia (R00220, EC 4.3.1.17, 4.3.1.19). Catalysed by L-serine dehydratase: HH212_22325; threonine dehydratase: ilvA (HH212_05850).
L-Threonine <=> Glycine. L-Threonine <=> Glycine + Acetaldehyde (R00751, EC 4.1.2.48). Catalysed by threonine aldolase: ltaE (HH212_15780).
Glycine <=> L-2-Amino-3-oxobutanoic acid. Acetyl-CoA + Glycine <=> CoA + L-2-Amino-3-oxobutanoic acid (R00371, EC 2.3.1.29). Catalysed by glycine C-acetyltransferase: HH212_13810, kbl (HH212_22335).
Glycine <=> Glyoxylate. Glycine + 2-Oxoglutarate <=> Glyoxylate + L-Glutamate (R00372, EC 2.6.1.44). Catalysed by alanine-glyoxylate transaminase / serine-glyoxylate transaminase / serine-pyruvate transaminase: HH212_22510.
Glycine <=> L-Allothreonine. L-Allothreonine <=> Glycine + Acetaldehyde (R06171, EC 4.1.2.48). Catalysed by threonine aldolase: ltaE.
L-Allothreonine => L-2-Amino-3-oxobutanoic acid. L-Allothreonine + NADP+ <=> L-2-Amino-3-oxobutanoic acid + NADPH + H+ (R10851, EC 1.1.1.381). Catalysed by 3-hydroxy acid dehydrogenase / malonic semialdehyde reductase: HH212_00360.
L-Threonine => 2-Oxobutanoate. L-Threonine <=> 2-Oxobutanoate + Ammonia (R00996, EC 4.3.1.19). Catalysed by threonine dehydratase: ilvA.
L-Serine <=> Hydroxypyruvate. L-Serine + Pyruvate <=> Hydroxypyruvate + L-Alanine (R00585, EC 2.6.1.51). Catalysed by alanine-glyoxylate transaminase / serine-glyoxylate transaminase / serine-pyruvate transaminase: HH212_22510.
L-Serine <=> Glycine. L-Serine + Glyoxylate <=> Hydroxypyruvate + Glycine (R00588, EC 2.6.1.45). Catalysed by alanine-glyoxylate transaminase / serine-glyoxylate transaminase / serine-pyruvate transaminase: HH212_22510.
D-Serine <=> Pyruvate. D-Serine <=> Pyruvate + Ammonia (R00221, EC 4.3.1.18). Catalysed by D-serine dehydratase: HH212_07705.
L-Serine => L-Cysteine. L-Serine + Hydrogen sulfide <=> L-Cysteine + H2O (R00891, EC 4.2.1.22). Catalysed by cystathionine beta-synthase: HH212_00740.
L-Serine => Phosphatidylserine. CDP-diacylglycerol + L-Serine <=> CMP + Phosphatidylserine (R01800, EC 2.7.8.8). Catalysed by CDP-diacylglycerol---serine O-phosphatidyltransferase: pssA (HH212_09555), pssA (HH212_15835).
L-Serine => L-Tryptophan. L-Serine + Indoleglycerol phosphate <=> L-Tryptophan + D-Glyceraldehyde 3-phosphate + H2O (R02722, EC 4.2.1.20). Catalysed by tryptophan synthase alpha chain: HH212_14775; tryptophan synthase beta chain: trpB (HH212_14770).
D-Glycerate <=> Hydroxypyruvate. D-Glycerate + NAD+ <=> Hydroxypyruvate + NADH + H+ (R01388, EC 1.1.1.29, 1.1.1.81). Catalysed by glycerate dehydrogenase: HH212_24130; glyoxylate/hydroxypyruvate reductase: HH212_08525.
D-Glycerate <=> Hydroxypyruvate. D-Glycerate + NADP+ <=> Hydroxypyruvate + NADPH + H+ (R01392, EC 1.1.1.79, 1.1.1.81). Catalysed by glyoxylate/hydroxypyruvate reductase: HH212_08525.
D-Glycerate => 2-Phospho-D-glycerate. D-Glycerate + ATP <=> 2-Phospho-D-glycerate + ADP (R08572, EC 2.7.1.165). Catalysed by glycerate 2-kinase: HH212_23535.
2-Phospho-D-glycerate <=> 3-Phospho-D-glycerate (R01518, EC 5.4.2.11). Catalysed by 2,3-bisphosphoglycerate-dependent phosphoglycerate mutase: gpmA (HH212_07030), HH212_26865; 2,3-bisphosphoglycerate-dependent phosphoglycerate mutase: HH212_04185.

This pathway is Glycine, serine and threonine metabolism - Massilia forsythiae.
KEGG pathway mfy00260
Class: Metabolism > Amino acid metabolism

Modules complete in this genome:
Serine biosynthesis, glycerate-3P => serine (M00020)
Cysteine biosynthesis, homocysteine + serine => cysteine (M00338)
Threonine biosynthesis, aspartate => homoserine => threonine (M00018)
Glycine cleavage system (M00621)
